SYCP1
Organism: Homo sapiens
Evidence: text mining, prediction, high-throughput screens or automatic expansion of pathway diagrams; not curated as such by hand
Identifier: Q15431
Protein name: Synaptonemal complex protein 1

Text-mined or predicted regulation:
1. Transcription factors without a cited paper, each regulates transcription of SYCP1: CTCF, FOXA1, GATA3, STAT1, TFAP2C [PAZAR, DoRothEA confidence D]; NCOA1, NCOA2, NCOA3 [ReMap, DoRothEA confidence D]